# Polycyclic aromatic hydrocarbon degradation - Burkholderia sp. YI23
KEGG pathway byi00624
Organism: Burkholderia sp. YI23 (Prokaryotes > Bacteria > Betaproteobacteria > Burkholderia)
The steps and any description are KEGG's general ones. This genome's genes are matched to them by orthology.
Class: Metabolism > Xenobiotics biodegradation and metabolism

## Phthalate degradation, phthalate => protocatechuate (module M00623, complete in this genome)
1) Phthalate => cis-4,5-Dihydroxycyclohexa-1(6),2-diene-1,2-dicarboxylate. Phthalate + Oxygen + NADH + H+ <=> cis-4,5-Dihydroxycyclohexa-1(6),2-diene-1,2-dicarboxylate + NAD+ (R03630, EC 1.14.12.7). Catalysed by phthalate 4,5-dioxygenase: BYI23_B001650, BYI23_C002440, BYI23_D008300, BYI23_D003170; phthalate 4,5-dioxygenase reductase component: BYI23_D008180, BYI23_B001640.
2) cis-4,5-Dihydroxycyclohexa-1(6),2-diene-1,2-dicarboxylate => 4,5-Dihydroxyphthalate. cis-4,5-Dihydroxycyclohexa-1(6),2-diene-1,2-dicarboxylate + NAD+ <=> 4,5-Dihydroxyphthalate + NADH + H+ (R05275, EC 1.3.1.64). Catalysed by phthalate 4,5-cis-dihydrodiol dehydrogenase: BYI23_D008170, BYI23_B001660.
3) 4,5-Dihydroxyphthalate => 3,4-Dihydroxybenzoate. 4,5-Dihydroxyphthalate <=> 3,4-Dihydroxybenzoate + CO2 (R01635, EC 4.1.1.55). Catalysed by 4,5-dihydroxyphthalate decarboxylase: BYI23_B001670, BYI23_D008200, BYI23_D008110.

## Further reactions
- 3,4-Dihydroxybenzoate => 3-Carboxy-cis,cis-muconate. 3,4-Dihydroxybenzoate + Oxygen <=> 3-Carboxy-cis,cis-muconate (R01631, EC 1.13.11.3). Catalysed by protocatechuate 3,4-dioxygenase, alpha subunit: BYI23_B009410; protocatechuate 3,4-dioxygenase, beta subunit: BYI23_B009400.
- 4-Hydroxyphthalate => 3-Hydroxybenzoate. 4-Hydroxyphthalate <=> 3-Hydroxybenzoate + CO2 (R05375, EC 4.1.1.55). Catalysed by 4,5-dihydroxyphthalate decarboxylase: BYI23_B001670, BYI23_D008200, BYI23_D008110.

## Modules complete in this genome
- Phthalate degradation, phthalate => protocatechuate (M00623)
